Purine salvage in Methylosinus trichosporium OB3b

Genome GCF_002752655.1 (Alphaproteobacteria); 2 of 5 orthologous groups present.

- XapA, Purine nucleoside phosphorylase (COG0005; EC 2.4.2.1): CQW49_RS00280 (WP_003611253.1, 293 aa), CQW49_RS15675 (WP_003610137.1, 260 aa)
  (1) a purine D-ribonucleoside + phosphate = a purine nucleobase + alpha-D-ribose 1-phosphate. (2) a purine 2'-deoxy-D-ribonucleoside + phosphate = a purine nucleobase + 2-deoxy-alpha-D-ribose 1-phosphate
- Apt, Adenine/guanine phosphoribosyltransferases (COG0503; EC 2.4.2.7): CQW49_RS00270 (WP_003611256.1, 175 aa), CQW49_RS03940 (WP_003610411.1, 164 aa)
  AMP + diphosphate = 5-phospho-alpha-D-ribose 1-diphosphate + adenine
Not found in this genome: DeoD (COG0813), HptA (COG0634), Hpt1 (COG2236)
